# RNA processing > organelle machinery > pre-mRNA splicing > plastidial RNA splicing > group-II intron splicing > ribonuclease (RNC1)

Organism: Vaccinium macrocarpon
Source: MapMan bin assignment (PLAZA 5.0)

Genes assigned to this bin (2):
- vmacro05387
- vmacro05388

Identifier: 16.11.4.1.1.2
Parent bin: RNA processing > organelle machinery > pre-mRNA splicing > plastidial RNA splicing > group-II intron splicing
